# Carbon fixation in photosynthetic organisms - Planococcus halotolerans
KEGG pathway play00710
Organism: Planococcus halotolerans (Prokaryotes > Bacteria > Bacilli > Planococcus)
The steps and any description are KEGG's general ones. This genome's genes are matched to them by orthology.
Only part of this genome's gene assignments is listed here.
Class: Metabolism > Energy metabolism

## Reductive pentose phosphate cycle (Calvin cycle) (module M00165, partly present)
1. CO2 + D-Ribulose 1,5-bisphosphate => 3-Phospho-D-glycerate. Reaction R00024.
2. 3-Phospho-D-glycerate => 3-Phospho-D-glyceroyl phosphate. ATP + 3-Phospho-D-glycerate <=> ADP + 3-Phospho-D-glyceroyl phosphate (R01512, EC 2.7.2.3). Catalysed by phosphoglycerate kinase: pgk (DNR44_015085).
3. 3-Phospho-D-glyceroyl phosphate => D-Glyceraldehyde 3-phosphate. D-Glyceraldehyde 3-phosphate + Orthophosphate + NAD+ <=> 3-Phospho-D-glyceroyl phosphate + NADH + H+ (R01061, EC 1.2.1.12, 1.2.1.59). Catalysed by glyceraldehyde 3-phosphate dehydrogenase (phosphorylating): gap (DNR44_015090); glyceraldehyde-3-phosphate dehydrogenase (NAD(P)+) (phosphorylating): DNR44_014040. Alternatively: D-Glyceraldehyde 3-phosphate + Orthophosphate + NADP+ <=> 3-Phospho-D-glyceroyl phosphate + NADPH + H+ (R01063, EC 1.2.1.59). Catalysed by glyceraldehyde-3-phosphate dehydrogenase (NAD(P)+) (phosphorylating): DNR44_014040.
4. D-Glyceraldehyde 3-phosphate <=> Glycerone phosphate (R01015, EC 5.3.1.1). Catalysed by triosephosphate isomerase (TIM): DNR44_015080.
5. D-Glyceraldehyde 3-phosphate + Glycerone phosphate => D-Fructose 1,6-bisphosphate. D-Fructose 1,6-bisphosphate <=> Glycerone phosphate + D-Glyceraldehyde 3-phosphate (R01068, EC 4.1.2.13). Catalysed by fructose-bisphosphate aldolase, class I: DNR44_016485; fructose-bisphosphate aldolase, class II: DNR44_007595.
6. D-Fructose 1,6-bisphosphate => D-Fructose 6-phosphate. D-Fructose 1,6-bisphosphate + H2O <=> D-Fructose 6-phosphate + Orthophosphate (R00762, EC 3.1.3.11). Catalysed by fructose-1,6-bisphosphatase II: glpX (DNR44_007610); fructose-1,6-bisphosphatase III: DNR44_004570.
7. D-Fructose 6-phosphate + D-Glyceraldehyde 3-phosphate <=> D-Erythrose 4-phosphate + D-Xylulose 5-phosphate (R01067, EC 2.2.1.1). Catalysed by transketolase: tkt (DNR44_010855).
8. D-Erythrose 4-phosphate + Glycerone phosphate => Sedoheptulose 1,7-bisphosphate. Sedoheptulose 1,7-bisphosphate <=> Glycerone phosphate + D-Erythrose 4-phosphate (R01829, EC 4.1.2.13). Catalysed by fructose-bisphosphate aldolase, class I: DNR44_016485; fructose-bisphosphate aldolase, class II: DNR44_007595.
9. From the product of step 7: D-Erythrose 4-phosphate + D-Fructose 6-phosphate => Sedoheptulose 7-phosphate + D-Glyceraldehyde 3-phosphate. Sedoheptulose 7-phosphate + D-Glyceraldehyde 3-phosphate <=> D-Erythrose 4-phosphate + D-Fructose 6-phosphate (R08575, EC 2.2.1.2). Catalysed by transaldolase: fsa (DNR44_007600).
10. From the product of step 8: Sedoheptulose 1,7-bisphosphate => Sedoheptulose 7-phosphate. Reaction R01845.
11. Sedoheptulose 7-phosphate + D-Glyceraldehyde 3-phosphate <=> D-Ribose 5-phosphate + D-Xylulose 5-phosphate (R01641, EC 2.2.1.1). Catalysed by transketolase: tkt.
12. D-Ribose 5-phosphate <=> D-Ribulose 5-phosphate (R01056, EC 5.3.1.6). Catalysed by ribose 5-phosphate isomerase A: rpiA (DNR44_005425); ribose 5-phosphate isomerase B: rpiB (DNR44_007650).
13. From the product of step 11: D-Xylulose 5-phosphate => D-Ribulose 5-phosphate. D-Ribulose 5-phosphate <=> D-Xylulose 5-phosphate (R01529, EC 5.1.3.1). Catalysed by ribulose-phosphate 3-epimerase: DNR44_010360.
14. D-Ribulose 5-phosphate => D-Ribulose 1,5-bisphosphate. Reaction R01523.

## Further reactions
* Oxaloacetate => (S)-Malate. (S)-Malate + NAD+ <=> Oxaloacetate + NADH + H+ (R00342, EC 1.1.1.37). Catalysed by malate dehydrogenase: mdh (DNR44_014085).
* Oxaloacetate => Phosphoenolpyruvate. ATP + Oxaloacetate <=> ADP + Phosphoenolpyruvate + CO2 (R00341, EC 4.1.1.49). Catalysed by phosphoenolpyruvate carboxykinase (ATP): pckA (DNR44_014480).
